# Multi-process regulation > Rop-GTPase regulatory system > GTPase interactive protein kinase (RBK/RRK)

Organism: Cardamine hirsuta
Source: MapMan bin assignment (PLAZA 5.0)

Genes assigned to this bin (7):
- CARHR279510
- CARHR271430
- CARHR194110
- CARHR109450
- CARHR216690
- CARHR202770
- CARHR079460

Identifier: 27.4.7
Parent bin: Multi-process regulation > Rop-GTPase regulatory system
